# RNA biosynthesis > DNA-binding transcriptional regulation > alpha-helix exposed by beta-structure

Organism: Solanum tuberosum
Source: MapMan bin assignment (Mercator4 v7, UniTato)

RNA biosynthesis > DNA-binding transcriptional regulation > alpha-helix exposed by beta-structure > MADS/AGL transcription factor (255):
LOC107062616, Soltu.DM.01G019550, Sotub10g016380, Soltu.DM.01G046110, Sotub10g010910, Soltu.DM.12G020920, Soltu.DM.12G007090, Sotub04g021040, LOC102586287, Soltu.DM.01G046100, Sotub01g044000, Sotub10g014910, Soltu.DM.12G006770, Soltu.DM.11G023150, Soltu.DM.07G018180, Soltu.DM.06G018300, Soltu.DM.02G030580, LOC102578802, Sotub11g020590, LOC107061922, Sotub04g016130, Sotub11g026740, Soltu.DM.05G019320, Soltu.DM.06G004320, Soltu.DM.04G013250,
Soltu.DM.11G003050, Sotub01g035360, Sotub04g020160, LOC107058123, Sotub02g011260, Sotub12g011620, Sotub08g016700, Soltu.DM.11G017490, Soltu.DM.01G023110, Soltu.DM.01G021500, Soltu.DM.01G037490, PGSC0003DMG400045326, Soltu.DM.03G004980, Soltu.DM.06G005590, Soltu.DM.04G017850, LOC107057971, Sotub10g014970, Soltu.DM.11G021550, Soltu.DM.02G024440, Soltu.DM.04G017650, Soltu.DM.12G021970, Sotub04g016440, Soltu.DM.05G009650, Sotub11g011510, Soltu.DM.12G015820,
Soltu.DM.01G037480, Sotub04g013530, Soltu.DM.06G009920, LOC102578434, Soltu.DM.04G002400, Soltu.DM.08G014710, Soltu.DM.01G045500, Sotub04g016170, Soltu.DM.01G024050, LOC102586087, Soltu.DM.06G020780, Soltu.DM.05G001060, Soltu.DM.01G023070, Soltu.DM.11G013850, Soltu.DM.12G020870, Soltu.DM.11G019070, Sotub02g009070, Soltu.DM.08G014790, Soltu.DM.05G016480, Soltu.DM.07G010730, Soltu.DM.12G014220, Soltu.DM.12G007760, Soltu.DM.03G028980, Soltu.DM.11G013810, PGSC0003DMG400045551,
Sotub02g005000, Sotub03g009250, Sotub04g015950, Soltu.DM.11G023160, LOC107061204, Sotub02g018200, Sotub08g010380, Soltu.DM.11G012030, Sotub02g005950, Soltu.DM.02G009110, Soltu.DM.01G032700, Sotub10g014900, Sotub01g011710, Soltu.DM.04G001390, LOC102597601, Soltu.DM.12G020880, Soltu.DM.02G003430, Sotub07g012970, Sotub10g010930, Sotub04g016140, Soltu.DM.01G032720, Soltu.DM.01G037430, Sotub04g015980, Soltu.DM.07G021930, Soltu.DM.01G034120,
Sotub07g012960, Soltu.DM.01G019730, Soltu.DM.11G013450, LOC107059854, Sotub02g009060, Sotub04g027130, PGSC0003DMG400038225, Sotub07g028240, Sotub04g016260, Soltu.DM.06G012820, Soltu.DM.05G009590, Soltu.DM.12G006760, Soltu.DM.S001710, Soltu.DM.01G037420, Sotub01g022190, Sotub02g011250, Soltu.DM.03G010180, Soltu.DM.06G012840, Sotub04g021990, Soltu.DM.05G026520, Soltu.DM.05G013510, Sotub06g024990, PGSC0003DMG400028638, PGSC0003DMG400042442, FUL2,
Soltu.DM.04G030890, Soltu.DM.01G019630, Soltu.DM.05G021840, Sotub04g016040, Soltu.DM.05G012070, Sotub04g021030, Sotub04g020000, Sotub12g015320, Soltu.DM.12G020860, Sotub03g028370, LOC102578964, LOC102581698, Soltu.DM.07G018170, Sotub06g008270, Sotub09g016320, Soltu.DM.04G031370, PGSC0003DMG400036414, Soltu.DM.11G013750, Sotub09g005340, Soltu.DM.01G041090, Soltu.DM.12G022000, Soltu.DM.08G026760, Sotub04g016060, Soltu.DM.01G045080, Sotub03g009670,
Soltu.DM.01G019720, Soltu.DM.07G018110, Sotub04g016420, Soltu.DM.02G007670, Soltu.DM.11G019080, Sotub04g016090, Soltu.DM.03G013380, LOC102606430, Soltu.DM.07G012780, Soltu.DM.01G042780, Soltu.DM.07G013860, PGSC0003DMG406000248, Soltu.DM.01G042480, Soltu.DM.01G019580, Soltu.DM.09G018460, Soltu.DM.11G009480, Sotub12g026160, Sotub04g016640, Sotub04g015960, Soltu.DM.01G023160, Soltu.DM.04G025980, Soltu.DM.06G026430, Sotub12g025800, PGSC0003DMG400043218, PGSC0003DMG400041221,
PGSC0003DMG400017759, Soltu.DM.03G024100, Soltu.DM.03G016470, Soltu.DM.12G020220, Sotub11g020360, LOC107061690, Sotub10g015980, Sotub02g030090, Soltu.DM.01G026640, PGSC0003DMG400044997, Soltu.DM.11G012210, Soltu.DM.02G030590, PGSC0003DMG400046706, Sotub04g022100, LOC107062681, PGSC0003DMG400044633, Soltu.DM.10G014050, Sotub02g011870, LOC107060701, Soltu.DM.11G013830, Soltu.DM.03G030040, Soltu.DM.01G019590, Soltu.DM.01G037510, Soltu.DM.12G010820, Soltu.DM.12G020910,
Soltu.DM.04G036110, Sotub02g005170, PGSC0003DMG400043595, Soltu.DM.01G037470, Soltu.DM.11G016470, Sotub06g011720, Soltu.DM.11G012290, Soltu.DM.10G011870, Soltu.DM.01G021730, Soltu.DM.12G006780, Sotub03g009860, Soltu.DM.09G018470, Sotub12g023200, Soltu.DM.01G037450, PGSC0003DMG400038539, Soltu.DM.02G022650, PGSC0003DMG400037581, LOC107061889, Sotub12g013690, PGSC0003DMG400038617, Soltu.DM.09G006260, Soltu.DM.04G000310, Soltu.DM.02G009520, Soltu.DM.11G012270, LOC107062306,
Soltu.DM.01G037390, Soltu.DM.S001020, Soltu.DM.06G025430, Soltu.DM.06G012210, Soltu.DM.06G016600, Sotub12g013610, Soltu.DM.01G020150, Soltu.DM.01G037400, PGSC0003DMG400044513, Soltu.DM.01G019080, Sotub04g016450, Soltu.DM.11G013820, LOC102581248, Soltu.DM.05G016470, PGSC0003DMG400045528, Soltu.DM.05G009290, Sotub12g021660, PGSC0003DMG403026197, LOC102579699, Soltu.DM.04G012660, Soltu.DM.05G012060, Sotub04g016410, Sotub06g012320, Sotub09g005330, Sotub11g020570,
Soltu.DM.01G037500, Soltu.DM.10G006150, PGSC0003DMG400036006, LOC107062684, LOC102594286

Identifier: 14.5.6
Parent bin: RNA biosynthesis > DNA-binding transcriptional regulation
Child terms with annotated genes: RNA biosynthesis > DNA-binding transcriptional regulation > alpha-helix exposed by beta-structure > MADS/AGL transcription factor (255)
